# Sobic.004G251300 targets

Organism: Sorghum bicolor
Source: PlantRegMap
Method: promoter scan with the factor's binding motif, no further support

Genes with the motif in their promoter (786):
Sobic.001G005000, Sobic.001G007200, Sobic.001G007300, Sobic.001G008300, Sobic.001G017100, Sobic.001G023800, Sobic.001G024250, Sobic.001G035800, Sobic.001G052700, Sobic.001G061600, Sobic.001G067300, Sobic.001G067700, Sobic.001G067850, Sobic.001G070500, Sobic.001G071400, Sobic.001G072700, Sobic.001G073900, Sobic.001G082100, Sobic.001G088000, Sobic.001G089500, Sobic.001G091300, Sobic.001G097200, Sobic.001G099200, Sobic.001G100700, Sobic.001G101200,
Sobic.001G103900, Sobic.001G122600, Sobic.001G125700, Sobic.001G126300, Sobic.001G131500, Sobic.001G136800, Sobic.001G141366, Sobic.001G149700, Sobic.001G151400, Sobic.001G158000, Sobic.001G159200, Sobic.001G159500, Sobic.001G160800, Sobic.001G166000, Sobic.001G173100, Sobic.001G173251, Sobic.001G177900, Sobic.001G180000, Sobic.001G180950, Sobic.001G184950, Sobic.001G192000, Sobic.001G192400, Sobic.001G194200, Sobic.001G194300, Sobic.001G195800,
Sobic.001G206700, Sobic.001G207500, Sobic.001G208100, Sobic.001G209101, Sobic.001G211900, Sobic.001G216500, Sobic.001G216600, Sobic.001G222300, Sobic.001G226200, Sobic.001G226800, Sobic.001G228200, Sobic.001G246001, Sobic.001G251700, Sobic.001G251750, Sobic.001G261408, Sobic.001G261525, Sobic.001G263600, Sobic.001G265500, Sobic.001G274400, Sobic.001G295800, Sobic.001G298900, Sobic.001G299500, Sobic.001G306600, Sobic.001G307300, Sobic.001G308300,
Sobic.001G311100, Sobic.001G315800, Sobic.001G320700, Sobic.001G323900, Sobic.001G327700, Sobic.001G330500, Sobic.001G333900, Sobic.001G341300, Sobic.001G353800, Sobic.001G369101, Sobic.001G369900, Sobic.001G378700, Sobic.001G382700, Sobic.001G384700, Sobic.001G387200, Sobic.001G395500, Sobic.001G397500, Sobic.001G398200, Sobic.001G408700, Sobic.001G411500, Sobic.001G435700, Sobic.001G442900, Sobic.001G445400, Sobic.001G448900, Sobic.001G450600,
Sobic.001G457500, Sobic.001G474700, Sobic.001G480100, Sobic.001G482600, Sobic.001G485300, Sobic.001G486500, Sobic.001G488100, Sobic.001G488200, Sobic.001G498300, Sobic.001G502801, Sobic.001G503600, Sobic.001G528350, Sobic.001G539016, Sobic.001G542000, Sobic.001G542200, Sobic.001G543800, Sobic.002G008800, Sobic.002G019300, Sobic.002G029000, Sobic.002G031200, Sobic.002G041150, Sobic.002G045400, Sobic.002G046000, Sobic.002G049600, Sobic.002G053900,
Sobic.002G056200, Sobic.002G057400, Sobic.002G067900, Sobic.002G070600, Sobic.002G077500, Sobic.002G081100, Sobic.002G081500, Sobic.002G087800, Sobic.002G091900, Sobic.002G098450, Sobic.002G099200, Sobic.002G100600, Sobic.002G101300, Sobic.002G107466, Sobic.002G108400, Sobic.002G108600, Sobic.002G109100, Sobic.002G110200, Sobic.002G120100, Sobic.002G128500, Sobic.002G139200, Sobic.002G140700, Sobic.002G147600, Sobic.002G151700, Sobic.002G154100,
Sobic.002G160700, Sobic.002G161400, Sobic.002G167300, Sobic.002G169400, Sobic.002G170300, Sobic.002G170780, Sobic.002G172900, Sobic.002G174500, Sobic.002G177500, Sobic.002G180501, Sobic.002G185800, Sobic.002G188600, Sobic.002G188700, Sobic.002G191100, Sobic.002G193500, Sobic.002G195000, Sobic.002G196200, Sobic.002G196800, Sobic.002G200000, Sobic.002G201200, Sobic.002G201800, Sobic.002G203800, Sobic.002G205000, Sobic.002G209400, Sobic.002G211000,
Sobic.002G219500, Sobic.002G219600, Sobic.002G231700, Sobic.002G239500, Sobic.002G248800, Sobic.002G257300, Sobic.002G262000, Sobic.002G267900, Sobic.002G270733, Sobic.002G276400, Sobic.002G277500, Sobic.002G280200, Sobic.002G280800, Sobic.002G285200, Sobic.002G287750, Sobic.002G291132, Sobic.002G291850, Sobic.002G297000, Sobic.002G299100, Sobic.002G299400, Sobic.002G307500, Sobic.002G310600, Sobic.002G311100, Sobic.002G316600, Sobic.002G320300,
Sobic.002G330200, Sobic.002G332600, Sobic.002G333200, Sobic.002G334400, Sobic.002G338600, Sobic.002G342400, Sobic.002G344900, Sobic.002G347600, Sobic.002G350800, Sobic.002G354000, Sobic.002G354200, Sobic.002G356000, Sobic.002G372900, Sobic.002G374700, Sobic.002G379200, Sobic.002G382950, Sobic.002G398200, Sobic.002G398500, Sobic.002G401800, Sobic.002G408000, Sobic.002G415400, Sobic.002G416100, Sobic.002G417000, Sobic.002G417300, Sobic.002G417600,
Sobic.002G418400, Sobic.002G421900, Sobic.002G424900, Sobic.002G426100, Sobic.002G426400, Sobic.002G427500, Sobic.002G428000, Sobic.003G002400, Sobic.003G003700, Sobic.003G009000, Sobic.003G015200, Sobic.003G022000, Sobic.003G027350, Sobic.003G030100, Sobic.003G035500, Sobic.003G055700, Sobic.003G057500, Sobic.003G063000, Sobic.003G063900, Sobic.003G065201, Sobic.003G068000, Sobic.003G069950, Sobic.003G070200, Sobic.003G074300, Sobic.003G081400,
Sobic.003G081601, Sobic.003G086000, Sobic.003G086900, Sobic.003G089000, Sobic.003G094900, Sobic.003G104700, Sobic.003G106100, Sobic.003G106300, Sobic.003G111000, Sobic.003G111500, Sobic.003G125000, Sobic.003G125400, Sobic.003G129800, Sobic.003G131300, Sobic.003G131600, Sobic.003G134800, Sobic.003G135300, Sobic.003G138500, Sobic.003G144300, Sobic.003G150000, Sobic.003G153700, Sobic.003G158400, Sobic.003G165800, Sobic.003G169900, Sobic.003G170300,
Sobic.003G178900, Sobic.003G181000, Sobic.003G186000, Sobic.003G186350, Sobic.003G190300, Sobic.003G192300, Sobic.003G195700, Sobic.003G201400, Sobic.003G205400, Sobic.003G208700, Sobic.003G209600, Sobic.003G210100, Sobic.003G210200, Sobic.003G218000, Sobic.003G226900, Sobic.003G230100, Sobic.003G233000, Sobic.003G235601, Sobic.003G236501, Sobic.003G237000, Sobic.003G241400, Sobic.003G242000, Sobic.003G245000, Sobic.003G245101, Sobic.003G245800,
Sobic.003G246600, Sobic.003G250220, Sobic.003G253900, Sobic.003G263400, Sobic.003G269400, Sobic.003G270200, Sobic.003G270800, Sobic.003G273300, Sobic.003G278500, Sobic.003G285000, Sobic.003G286500, Sobic.003G287000, Sobic.003G298400, Sobic.003G308500, Sobic.003G309400, Sobic.003G313400, Sobic.003G323600, Sobic.003G331900, Sobic.003G332200, Sobic.003G337000, Sobic.003G338400, Sobic.003G339100, Sobic.003G340900, Sobic.003G347400, Sobic.003G349400,
Sobic.003G354166, Sobic.003G355900, Sobic.003G361700, Sobic.003G375100, Sobic.003G381900, Sobic.003G384900, Sobic.003G388500, Sobic.003G397900, Sobic.003G402550, Sobic.003G415400, Sobic.003G415500, Sobic.003G423200, Sobic.003G424200, Sobic.003G438300, Sobic.003G439400, Sobic.003G442700, Sobic.004G006400, Sobic.004G007850, Sobic.004G012300, Sobic.004G022950, Sobic.004G030800, Sobic.004G040000, Sobic.004G040600, Sobic.004G040900, Sobic.004G042400,
Sobic.004G043301, Sobic.004G056700, Sobic.004G070500, Sobic.004G073400, Sobic.004G074100, Sobic.004G083000, Sobic.004G083700, Sobic.004G084900, Sobic.004G086700, Sobic.004G093800, Sobic.004G100400, Sobic.004G102200, Sobic.004G106900, Sobic.004G115350, Sobic.004G117000, Sobic.004G122200, Sobic.004G125800, Sobic.004G130800, Sobic.004G141700, Sobic.004G151300, Sobic.004G164400, Sobic.004G165700, Sobic.004G174600, Sobic.004G175200, Sobic.004G178400,
Sobic.004G187501, Sobic.004G187800, Sobic.004G197600, Sobic.004G204800, Sobic.004G206100, Sobic.004G206800, Sobic.004G207000, Sobic.004G207100, Sobic.004G220200, Sobic.004G222000, Sobic.004G227300, Sobic.004G234600, Sobic.004G246300, Sobic.004G247700, Sobic.004G248400, Sobic.004G255800, Sobic.004G257300, Sobic.004G264800, Sobic.004G265900, Sobic.004G266000, Sobic.004G266600, Sobic.004G269000, Sobic.004G285650, Sobic.004G297400, Sobic.004G310100,
Sobic.004G323800, Sobic.004G324700, Sobic.004G328500, Sobic.004G330300, Sobic.004G333300, Sobic.004G349450, Sobic.004G350500, Sobic.004G353500, Sobic.004G354700, Sobic.004G358800, Sobic.005G000100, Sobic.005G005700, Sobic.005G006400, Sobic.005G009400, Sobic.005G011000, Sobic.005G019400, Sobic.005G023800, Sobic.005G027032, Sobic.005G028400, Sobic.005G033100, Sobic.005G033801, Sobic.005G034900, Sobic.005G039100, Sobic.005G055900, Sobic.005G062600,
Sobic.005G062900, Sobic.005G068200, Sobic.005G070000, Sobic.005G072850, Sobic.005G073900, Sobic.005G074200, Sobic.005G078300, Sobic.005G078400, Sobic.005G080050, Sobic.005G084000, Sobic.005G084400, Sobic.005G084850, Sobic.005G091400, Sobic.005G095900, Sobic.005G096000, Sobic.005G097900, Sobic.005G103900, Sobic.005G107300, Sobic.005G107400, Sobic.005G110403, Sobic.005G110493, Sobic.005G111900, Sobic.005G113300, Sobic.005G115400, Sobic.005G115500,
Sobic.005G121600, Sobic.005G125400, Sobic.005G129400, Sobic.005G129501, Sobic.005G130450, Sobic.005G143100, Sobic.005G144101, Sobic.005G151800, Sobic.005G153300, Sobic.005G153600, Sobic.005G154300, Sobic.005G155600, Sobic.005G156000, Sobic.005G165400, Sobic.005G166900, Sobic.005G176100, Sobic.005G178300, Sobic.005G184050, Sobic.005G186400, Sobic.005G188600, Sobic.005G195800, Sobic.005G196950, Sobic.005G199400, Sobic.005G202800, Sobic.005G207300,
Sobic.005G212201, Sobic.005G213600, Sobic.005G213832, Sobic.005G214900, Sobic.005G215766, Sobic.005G217000, Sobic.005G220620, Sobic.005G224601, Sobic.005G225300, Sobic.005G228650, Sobic.005G229500, Sobic.005G231100, Sobic.006G005900, Sobic.006G006400, Sobic.006G010301, Sobic.006G010400, Sobic.006G016800, Sobic.006G016900, Sobic.006G018701, Sobic.006G018800, Sobic.006G024500, Sobic.006G027800, Sobic.006G032400, Sobic.006G038350, Sobic.006G048600,
Sobic.006G054800, Sobic.006G057500, Sobic.006G057600, Sobic.006G060000, Sobic.006G070032, Sobic.006G076800, Sobic.006G081800, Sobic.006G091100, Sobic.006G093500, Sobic.006G094600, Sobic.006G100150, Sobic.006G101800, Sobic.006G102400, Sobic.006G105800, Sobic.006G122000, Sobic.006G124500, Sobic.006G127200, Sobic.006G131400, Sobic.006G135525, Sobic.006G137200, Sobic.006G137900, Sobic.006G138700, Sobic.006G155100, Sobic.006G159900, Sobic.006G165800,
Sobic.006G168900, Sobic.006G180700, Sobic.006G182200, Sobic.006G186400, Sobic.006G188100, Sobic.006G195400, Sobic.006G209850, Sobic.006G212600, Sobic.006G218200, Sobic.006G219801, Sobic.006G223850, Sobic.006G227300, Sobic.006G227400, Sobic.006G227600, Sobic.006G228966, Sobic.006G232000, Sobic.006G239700, Sobic.006G251301, Sobic.006G259700, Sobic.006G265100, Sobic.006G266700, Sobic.006G275401, Sobic.006G279000, Sobic.006G279700, Sobic.006G281200,
Sobic.007G000400, Sobic.007G001900, Sobic.007G005200, Sobic.007G005600, Sobic.007G008300, Sobic.007G009000, Sobic.007G010350, Sobic.007G010800, Sobic.007G012900, Sobic.007G015000, Sobic.007G015100, Sobic.007G025200, Sobic.007G034700, Sobic.007G039828, Sobic.007G040500, Sobic.007G041300, Sobic.007G049050, Sobic.007G050800, Sobic.007G054800, Sobic.007G060900, Sobic.007G064400, Sobic.007G064900, Sobic.007G071000, Sobic.007G079400, Sobic.007G082900,
Sobic.007G091000, Sobic.007G092900, Sobic.007G100200, Sobic.007G101800, Sobic.007G102000, Sobic.007G112200, Sobic.007G113900, Sobic.007G115400, Sobic.007G116000, Sobic.007G123500, Sobic.007G137101, Sobic.007G138300, Sobic.007G140000, Sobic.007G151650, Sobic.007G156101, Sobic.007G176200, Sobic.007G178300, Sobic.007G184001, Sobic.007G185300, Sobic.007G186500, Sobic.007G189700, Sobic.007G190200, Sobic.007G193500, Sobic.007G198000, Sobic.007G202000,
Sobic.007G202900, Sobic.007G203800, Sobic.007G209700, Sobic.007G212200, Sobic.007G213300, Sobic.007G216700, Sobic.007G221201, Sobic.007G221300, Sobic.008G002600, Sobic.008G010400, Sobic.008G010500, Sobic.008G012500, Sobic.008G014700, Sobic.008G024900, Sobic.008G028566, Sobic.008G032850, Sobic.008G033800, Sobic.008G036600, Sobic.008G050700, Sobic.008G055100, Sobic.008G058500, Sobic.008G065100, Sobic.008G067100, Sobic.008G068900, Sobic.008G076500,
Sobic.008G076700, Sobic.008G077700, Sobic.008G079100, Sobic.008G084900, Sobic.008G088821, Sobic.008G089700, Sobic.008G092866, Sobic.008G095000, Sobic.008G101800, Sobic.008G105432, Sobic.008G116300, Sobic.008G116400, Sobic.008G119900, Sobic.008G121240, Sobic.008G123600, Sobic.008G125600, Sobic.008G129400, Sobic.008G131500, Sobic.008G135800, Sobic.008G142500, Sobic.008G142766, Sobic.008G144701, Sobic.008G145900, Sobic.008G152200, Sobic.008G154700,
Sobic.008G168300, Sobic.008G168600, Sobic.008G168932, Sobic.008G170250, Sobic.008G174500, Sobic.008G174900, Sobic.008G175300, Sobic.008G179700, Sobic.008G181250, Sobic.008G185200, Sobic.008G191400, Sobic.008G191850, Sobic.009G000400, Sobic.009G008100, Sobic.009G012800, Sobic.009G014100, Sobic.009G015800, Sobic.009G017200, Sobic.009G024500, Sobic.009G024900, Sobic.009G034100, Sobic.009G037800, Sobic.009G048400, Sobic.009G056700, Sobic.009G057200,
Sobic.009G059300, Sobic.009G062500, Sobic.009G062701, Sobic.009G064300, Sobic.009G065100, Sobic.009G072066, Sobic.009G072800, Sobic.009G077400, Sobic.009G083200, Sobic.009G083300, Sobic.009G084300, Sobic.009G085100, Sobic.009G089532, Sobic.009G109300, Sobic.009G110800, Sobic.009G117700, Sobic.009G121300, Sobic.009G122375, Sobic.009G125850, Sobic.009G126500, Sobic.009G136700, Sobic.009G137800, Sobic.009G140900, Sobic.009G159700, Sobic.009G161550,
Sobic.009G165700, Sobic.009G166700, Sobic.009G174100, Sobic.009G175500, Sobic.009G181800, Sobic.009G184600, Sobic.009G189600, Sobic.009G194100, Sobic.009G203600, Sobic.009G210900, Sobic.009G211200, Sobic.009G226000, Sobic.009G229000, Sobic.009G237200, Sobic.009G241700, Sobic.009G242400, Sobic.009G246950, Sobic.009G249900, Sobic.010G000600, Sobic.010G008100, Sobic.010G008700, Sobic.010G010900, Sobic.010G012400, Sobic.010G013300, Sobic.010G028366,
Sobic.010G035900, Sobic.010G038600, Sobic.010G042600, Sobic.010G042700, Sobic.010G047600, Sobic.010G048200, Sobic.010G052700, Sobic.010G057400, Sobic.010G061800, Sobic.010G068800, Sobic.010G069100, Sobic.010G071400, Sobic.010G075100, Sobic.010G084300, Sobic.010G090700, Sobic.010G091366, Sobic.010G092801, Sobic.010G105250, Sobic.010G109100, Sobic.010G116600, Sobic.010G126700, Sobic.010G130800, Sobic.010G133275, Sobic.010G134700, Sobic.010G138700,
Sobic.010G140800, Sobic.010G159100, Sobic.010G160850, Sobic.010G164350, Sobic.010G171900, Sobic.010G176550, Sobic.010G182000, Sobic.010G184800, Sobic.010G186400, Sobic.010G186500, Sobic.010G190001, Sobic.010G190100, Sobic.010G191301, Sobic.010G196700, Sobic.010G198700, Sobic.010G211300, Sobic.010G215600, Sobic.010G217700, Sobic.010G219000, Sobic.010G220500, Sobic.010G223900, Sobic.010G224100, Sobic.010G224700, Sobic.010G226600, Sobic.010G233900,
Sobic.010G235550, Sobic.010G245100, Sobic.010G246200, Sobic.010G262433, Sobic.010G264200, Sobic.010G269000, Sobic.010G273400, Sobic.010G275150, Sobic.K001200, Sobic.K004800, Sobic.K023600
